Organism: Defluviitalea raffinosedens. Proteins placed by automatic annotation (unreviewed entries).

Sub-pathway: L-histidine from 5-phospho-alpha-D-ribose 1-diphosphate
Step 1 of 9: ATP phosphoribosyltransferase (EC 2.4.2.17). Genes: hisG (GND95_00440, A0A7C8HHD5)
  1-(5-phospho-beta-D-ribosyl)-ATP + diphosphate = 5-phospho-alpha-D-ribose 1-diphosphate + ATP [RHEA:18473]
Step 3 of 9: phosphoribosyl-AMP cyclohydrolase (EC 3.5.4.19); phosphoribosyl-ATP diphosphatase (EC 3.6.1.31). Genes: hisI (GND95_00475, A0A7C8LIP9)
  1-(5-phospho-beta-D-ribosyl)-5'-AMP + H2O = 1-(5-phospho-beta-D-ribosyl)-5-[(5-phospho-beta-D-ribosylamino)methylideneamino]imidazole-4-carboxamide [RHEA:20049]
  1-(5-phospho-beta-D-ribosyl)-ATP + H2O = 1-(5-phospho-beta-D-ribosyl)-5'-AMP + diphosphate + H(+) [RHEA:22828]
Step 4 of 9: 1-(5-phosphoribosyl)-5-[(5-phosphoribosylamino)methylideneamino]imidazole-4-carboxamide isomerase (EC 5.3.1.16). Genes: hisA (GND95_00465, A0A7C8HG29)
  1-(5-phospho-beta-D-ribosyl)-5-[(5-phospho-beta-D-ribosylamino)methylideneamino]imidazole-4-carboxamide = 5-[(5-phospho-1-deoxy-D-ribulos-1-ylimino)methylamino]-1-(5-phospho-beta-D-ribosyl)imidazole-4-carboxamide [RHEA:15469]
Step 5 of 9: imidazole glycerol-phosphate synthase (EC 4.3.2.10). Genes: hisF (GND95_00470, A0A7C8LGL1)
  5-[(5-phospho-1-deoxy-D-ribulos-1-ylimino)methylamino]-1-(5-phospho-beta-D-ribosyl)imidazole-4-carboxamide + L-glutamine = D-erythro-1-(imidazol-4-yl)glycerol 3-phosphate + 5-amino-1-(5-phospho-beta-D-ribosyl)imidazole-4-carboxamide + L-glutamate + H(+) [RHEA:24793]
Step 5 of 9: imidazole glycerol-phosphate synthase (EC 4.3.2.10); glutaminase (EC 3.5.1.2). Genes: hisH (GND95_00460, A0A7C8LEP3)
  5-[(5-phospho-1-deoxy-D-ribulos-1-ylimino)methylamino]-1-(5-phospho-beta-D-ribosyl)imidazole-4-carboxamide + L-glutamine = D-erythro-1-(imidazol-4-yl)glycerol 3-phosphate + 5-amino-1-(5-phospho-beta-D-ribosyl)imidazole-4-carboxamide + L-glutamate + H(+) [RHEA:24793]
  L-glutamine + H2O = L-glutamate + NH4(+) [RHEA:15889]
Step 6 of 9: imidazoleglycerol-phosphate dehydratase (EC 4.2.1.19). Genes: hisB (GND95_00455, A0A7C8LGF9)
  D-erythro-1-(imidazol-4-yl)glycerol 3-phosphate = 3-(imidazol-4-yl)-2-oxopropyl phosphate + H2O [RHEA:11040]
Step 7 of 9: histidinol-phosphate transaminase (EC 2.6.1.9). Genes: hisC (GND95_00450, A0A7C8HG25)
  L-histidinol phosphate + 2-oxoglutarate = 3-(imidazol-4-yl)-2-oxopropyl phosphate + L-glutamate [RHEA:23744]
Step 8 of 9: histidinol-phosphatase (EC 3.1.3.15). Genes: GND95_00125 (A0A7C8LGC7)
  L-histidinol phosphate + H2O = L-histidinol + phosphate [RHEA:14465]
Step 9 of 9: histidinol dehydrogenase (EC 1.1.1.23). Genes: hisD (GND95_00445, A0A7C8HI20)
  L-histidinol + 2 NAD(+) + H2O = L-histidine + 2 NADH + 3 H(+) [RHEA:20641]

Not placed at a step:
Other members. Genes: hisZ (GND95_00435, A0A7C8HGW9)

Pathway: L-histidine biosynthesis (amino-acid biosynthesis) in Defluviitalea raffinosedens.
